Organism: Triticum turgidum
Source: MapMan bin assignment (PLAZA 5.0)

Genes assigned to this bin (18):
TRITD3Bv1G188490, TRITD4Bv1G074620, TRITD3Av1G208270, TRITD6Bv1G034330, TRITD1Av1G184360, TRITD7Av1G125580, TRITD5Av1G228890, TRITD7Bv1G097870, TRITD1Bv1G172560, TRITD6Av1G170410, TRITD2Av1G109950, TRITD1Av1G129440, TRITD5Bv1G090150, TRITD1Bv1G124790, TRITD5Bv1G227890, TRITD6Bv1G156600, TRITD4Av1G102050, TRITD5Av1G108250

MapMan bin: Vesicle trafficking > post-Golgi trafficking > coat protein recruiting > ARF-GTPase
Identifier: 22.3.2.1
Parent bin: Vesicle trafficking > post-Golgi trafficking > coat protein recruiting
